Reactions with no subsystem in Paraburkholderia fungorum
Subsystem of Paraburkholderia_fungorum_MAG_07_testmultiplegenomes (TheMEMOLab/SalmonMicrobialGenomeAtlas_SMGA), a genome-scale metabolic model of Paraburkholderia fungorum. It holds 23 reactions and 61 genes.

1. ATP synthase (four protons for one ATP) (ATPS4r), EC 3.6.3.14
   ADP [cytosol] + 4 H+ [extracellular space] + phosphate [cytosol] ⇌ ATP [cytosol] + H2O [cytosol] + 3 H+ [cytosol]
   Genes: Paraburkholderia_fungorum_MAG_07__testmultiplegenomes.RAST.CDS.2770 or Paraburkholderia_fungorum_MAG_07__testmultiplegenomes.RAST.CDS.2769 or ((Paraburkholderia_fungorum_MAG_07__testmultiplegenomes.RAST.CDS.2774 or Paraburkholderia_fungorum_MAG_07__testmultiplegenomes.RAST.CDS.5724) and Paraburkholderia_fungorum_MAG_07__testmultiplegenomes.RAST.CDS.2771 and Paraburkholderia_fungorum_MAG_07__testmultiplegenomes.RAST.CDS.2775 and Paraburkholderia_fungorum_MAG_07__testmultiplegenomes.RAST.CDS.2772 and Paraburkholderia_fungorum_MAG_07__testmultiplegenomes.RAST.CDS.2773 and Paraburkholderia_fungorum_MAG_07__testmultiplegenomes.RAST.CDS.2767) or Paraburkholderia_fungorum_MAG_07__testmultiplegenomes.RAST.CDS.2768

2. formate dehydrogenase (quinone-8: 2 protons) (FDH2), EC 1.2.2.1
   Formate [cytosol] + 3 H+ [cytosol] + Ubiquinone-8 [cytosol] → CO2 [cytosol] + 2 H+ [extracellular space] + Ubiquinol-8 [cytosol]
   Genes: Paraburkholderia_fungorum_MAG_07__testmultiplegenomes.RAST.CDS.7254 and (Paraburkholderia_fungorum_MAG_07__testmultiplegenomes.RAST.CDS.7256 or Paraburkholderia_fungorum_MAG_07__testmultiplegenomes.RAST.CDS.7255) and (Paraburkholderia_fungorum_MAG_07__testmultiplegenomes.RAST.CDS.7253 or Paraburkholderia_fungorum_MAG_07__testmultiplegenomes.RAST.CDS.8254)

3. FMNH2-dependent monooxygenase (FDMO), EC 1.14.14.5
   Reduced FMN + Isethionic acid + O2 → FMN + glycolaldehyde + H2O + H+ + Sulfite  (cytosol)
   Genes: Paraburkholderia_fungorum_MAG_07__testmultiplegenomes.RAST.CDS.1458

4. bio1
   0.00280616 10-Formyltetrahydrofolate + 0.00280616 2-Demethylmenaquinone 8 + 0.00280616 5-Methyltetrahydrofolate + 0.00280616 acyl carrier protein + 0.0250106 Peptidoglycan polymer (n subunits) + 0.00280616 Adenosylcobalamin + 0.427934 L-alanine + 0.00280616 S-Adenosyl-L-methionine + 0.246697 L-arginine + 0.200831 L-asparagine + 0.200831 L-aspartate + 40.1102 ATP + 0.00280616 Biotin + 0.00280616 calcium(2+) + 0.00280616 Chloride + 0.0311453 cardiolipin (tetraoctadecanoyl, n-C18:0) + 0.00280616 CoA + 0.00280616 Co2+ + 0.0250106 core oligosaccharide lipid A + 0.0841036 CTP + 0.00280616 Cu2+ + 0.0761465 L-cysteine + 0.0124306 dATP + 0.019607 dCTP + 0.019607 dGTP + DNA replication + 0.0124306 dTTP + 0.00280616 FAD + 0.00280616 Fe2+ + 0.00280616 Fe3+ + 0.00280616 FMN + 0.219088 L-glutamine + 0.219088 L-glutamate + 0.50987 Glycine + 0.00280616 Reduced glutathione + 0.135407 GTP + 35.5403 H2O + 0.0792636 L-histidine + 0.241799 L-isoleucine + 0.00280616 potassium + 0.375389 L-leucine + 0.285438 L-lysine + 0.127801 L-methionine + 0.00280616 magnesium + 0.00280616 Mn2+ + 0.00280616 Menaquinone 8 + 0.00280616 NAD+ + 0.00280616 NADP+ + 0.0311453 phosphatidylethanolamine (dioctadecanoyl, n-C18:0) + 0.0311453 Phosphatidylglycerol (dioctadecanoyl, n-C18:0) + 0.154519 L-phenylalanine + 0.00280616 Protoheme + 0.184355 L-proline + Protein biosynthesis + 0.00280616 Putrescine + 0.00280616 Pyridoxal 5-phosphate + 0.00280616 Ubiquinone-8 + 0.00280616 Riboflavin + RNA transcription + 0.179456 L-serine + 0.00280616 Siroheme + 0.00280616 sulfate + 0.00280616 Spermidine + 0.00280616 5,6,7,8-Tetrahydrofolate + 0.00280616 Thiamine diphosphate + 0.211073 L-threonine + 0.0472019 L-tryptophan + 0.120677 L-tyrosine + 0.00280616 UDP-N-acetyl-alpha-D-glucosamine(2-) + 0.0250106 Undecaprenyl diphosphate + 0.0908319 UTP + 0.352233 L-valine + 0.00280616 Zinc → 0.0250106 Peptidoglycan polymer (n-1 subunits) + 40 ADP + 0.00280616 apoprotein + Produced biomass + 0.00280616 Cobinamide + 0.00280616 5,6-Dimethylbenzimidazole + 40 H+ + 39.9972 phosphate + 0.484593 Diphosphate  (cytosol)

5. FMNH2-dependent monooxygenase (methanesulfonate) (FDMO2), EC 1.14.14.34, 1.14.14.5, 1.14.14.
   Reduced FMN + methanesulfonate + O2 → formaldehyde + FMN + H2O + H+ + Sulfite  (cytosol)
   Genes: Paraburkholderia_fungorum_MAG_07__testmultiplegenomes.RAST.CDS.1458

6. formaldehyde glutathione ligase (spontaneous) (FALGTHLs), EC 4.4.1.22
   formaldehyde + Reduced glutathione ⇌ hydroxymethylglutathione  (cytosol)
   Genes: Paraburkholderia_fungorum_MAG_07__testmultiplegenomes.RAST.CDS.4088

7. FMNH2-dependent monooxygenase (ethanesulfonate) (FDMO3)
   ethanesulfonate + Reduced FMN + O2 → Acetaldehyde + FMN + H2O + H+ + Sulfite  (cytosol)
   Genes: Paraburkholderia_fungorum_MAG_07__testmultiplegenomes.RAST.CDS.1458

8. FMNH2-dependent monooxygenase (butanesulfonate) (FDMO4), EC 1.14.14.5
   butanesulfonate + Reduced FMN + O2 → Butanal + FMN + H2O + H+ + Sulfite  (cytosol)
   Genes: Paraburkholderia_fungorum_MAG_07__testmultiplegenomes.RAST.CDS.1458

9. FMNH2-dependent monooxygenase (sulfoacetate) (FDMO6)
   Reduced FMN + O2 + sulfoacetate → FMN + glyoxylate + H2O + H+ + Sulfite  (cytosol)
   Genes: Paraburkholderia_fungorum_MAG_07__testmultiplegenomes.RAST.CDS.1458

10. Fe2 NAD oxidoreductase irreversible (FE2DHi)
   2 Fe3+ + NADH → 2 Fe2+ + H+ + NAD+  (cytosol)

11. ferredoxin oxidoreductase (FRDOr)
   Reduced ferredoxin + NADP+ ⇌ Oxidized ferredoxin + H+ + NADPH  (cytosol)
   Genes: Paraburkholderia_fungorum_MAG_07__testmultiplegenomes.RAST.CDS.3175

12. hydrogenase (ubiquinone-8: 2 protons) (HYD1)
   Hydrogen [cytosol] + 2 H+ [cytosol] + Ubiquinone-8 [cytosol] → 2 H+ [extracellular space] + Ubiquinol-8 [cytosol]
   Genes: (Paraburkholderia_fungorum_MAG_07__testmultiplegenomes.RAST.CDS.5525 or Paraburkholderia_fungorum_MAG_07__testmultiplegenomes.RAST.CDS.8645 or Paraburkholderia_fungorum_MAG_07__testmultiplegenomes.RAST.CDS.5776 or Paraburkholderia_fungorum_MAG_07__testmultiplegenomes.RAST.CDS.4090 or Paraburkholderia_fungorum_MAG_07__testmultiplegenomes.RAST.CDS.2720) and Paraburkholderia_fungorum_MAG_07__testmultiplegenomes.RAST.CDS.2269 and Paraburkholderia_fungorum_MAG_07__testmultiplegenomes.RAST.CDS.3439

13. NADH dehydrogenase (ubiquinone-8 ) (NADH5)
   H+ + NADH + Ubiquinone-8 → NAD+ + Ubiquinol-8  (cytosol)
   Genes: Paraburkholderia_fungorum_MAG_07__testmultiplegenomes.RAST.CDS.7798 or (Paraburkholderia_fungorum_MAG_07__testmultiplegenomes.RAST.CDS.4075 or Paraburkholderia_fungorum_MAG_07__testmultiplegenomes.RAST.CDS.2367 or Paraburkholderia_fungorum_MAG_07__testmultiplegenomes.RAST.CDS.2668 or Paraburkholderia_fungorum_MAG_07__testmultiplegenomes.RAST.CDS.1173 or Paraburkholderia_fungorum_MAG_07__testmultiplegenomes.RAST.CDS.1348) or (Paraburkholderia_fungorum_MAG_07__testmultiplegenomes.RAST.CDS.1280 or Paraburkholderia_fungorum_MAG_07__testmultiplegenomes.RAST.CDS.6924 or Paraburkholderia_fungorum_MAG_07__testmultiplegenomes.RAST.CDS.363 or Paraburkholderia_fungorum_MAG_07__testmultiplegenomes.RAST.CDS.8207 or Paraburkholderia_fungorum_MAG_07__testmultiplegenomes.RAST.CDS.8168 or Paraburkholderia_fungorum_MAG_07__testmultiplegenomes.RAST.CDS.3874)

14. NADH dehydrogenase (ubiquinone-8 & 3.5 protons) (NADH6), EC 1.6.5.3
   4.5 H+ [cytosol] + NADH [cytosol] + Ubiquinone-8 [cytosol] → 3.5 H+ [extracellular space] + NAD+ [cytosol] + Ubiquinol-8 [cytosol]
   Genes: Paraburkholderia_fungorum_MAG_07__testmultiplegenomes.RAST.CDS.8165 and Paraburkholderia_fungorum_MAG_07__testmultiplegenomes.RAST.CDS.8154 and (Paraburkholderia_fungorum_MAG_07__testmultiplegenomes.RAST.CDS.2483 or Paraburkholderia_fungorum_MAG_07__testmultiplegenomes.RAST.CDS.8153) and Paraburkholderia_fungorum_MAG_07__testmultiplegenomes.RAST.CDS.8159 and Paraburkholderia_fungorum_MAG_07__testmultiplegenomes.RAST.CDS.8164 and Paraburkholderia_fungorum_MAG_07__testmultiplegenomes.RAST.CDS.8160 and Paraburkholderia_fungorum_MAG_07__testmultiplegenomes.RAST.CDS.8155 and Paraburkholderia_fungorum_MAG_07__testmultiplegenomes.RAST.CDS.8162 and Paraburkholderia_fungorum_MAG_07__testmultiplegenomes.RAST.CDS.8158 and Paraburkholderia_fungorum_MAG_07__testmultiplegenomes.RAST.CDS.8163 and Paraburkholderia_fungorum_MAG_07__testmultiplegenomes.RAST.CDS.8161 and Paraburkholderia_fungorum_MAG_07__testmultiplegenomes.RAST.CDS.8157 and Paraburkholderia_fungorum_MAG_07__testmultiplegenomes.RAST.CDS.8156 and Paraburkholderia_fungorum_MAG_07__testmultiplegenomes.RAST.CDS.8152

15. NADH dehydrogenase (demethylmenaquinone-8 & 0 protons) (NADH9)
   2-Demethylmenaquinone 8 + H+ + NADH → 2-Demethylmenaquinol 8 + NAD+  (cytosol)
   Genes: Paraburkholderia_fungorum_MAG_07__testmultiplegenomes.RAST.CDS.4075 or Paraburkholderia_fungorum_MAG_07__testmultiplegenomes.RAST.CDS.2668 or Paraburkholderia_fungorum_MAG_07__testmultiplegenomes.RAST.CDS.2367 or Paraburkholderia_fungorum_MAG_07__testmultiplegenomes.RAST.CDS.1173 or Paraburkholderia_fungorum_MAG_07__testmultiplegenomes.RAST.CDS.1348

16. Nitrate reductase (Ubiquinol-8) (NO3R1)
   2 H+ [cytosol] + Nitrate [cytosol] + Ubiquinol-8 [cytosol] → H2O [cytosol] + 2 H+ [extracellular space] + Nitrite [cytosol] + Ubiquinone-8 [cytosol]
   Genes: (Paraburkholderia_fungorum_MAG_07__testmultiplegenomes.RAST.CDS.8752 and Paraburkholderia_fungorum_MAG_07__testmultiplegenomes.RAST.CDS.8749 and Paraburkholderia_fungorum_MAG_07__testmultiplegenomes.RAST.CDS.8750 and Paraburkholderia_fungorum_MAG_07__testmultiplegenomes.RAST.CDS.8751) or Paraburkholderia_fungorum_MAG_07__testmultiplegenomes.RAST.CDS.303

17. nitrite Reductase (NADH) (NTRIR2x), EC 1.7.1.15, 1.7.1.4
   5 H+ + 3 NADH + Nitrite → 2 H2O + 3 NAD+ + Ammonium  (cytosol)
   Genes: Paraburkholderia_fungorum_MAG_07__testmultiplegenomes.RAST.CDS.303 and Paraburkholderia_fungorum_MAG_07__testmultiplegenomes.RAST.CDS.304 and Paraburkholderia_fungorum_MAG_07__testmultiplegenomes.RAST.CDS.305

18. Nitrite reductase (NADP) (NTRIR2y), EC 1.7.1.4
   5 H+ + 3 NADPH + Nitrite → 2 H2O + 3 NADP+ + Ammonium  (cytosol)
   Genes: Paraburkholderia_fungorum_MAG_07__testmultiplegenomes.RAST.CDS.304 or Paraburkholderia_fungorum_MAG_07__testmultiplegenomes.RAST.CDS.305

19. phosphoenolpyruvate mutase (PEPM)
   Phosphoenolpyruvate ⇌ 3-Phosphonopyruvate  (cytosol)
   Genes: Paraburkholderia_fungorum_MAG_07__testmultiplegenomes.RAST.CDS.8871

20. polyphosphate kinase (PPK2)
   ATP + Diphosphate → ADP + triphosphate(5-)  (cytosol)
   Genes: Paraburkholderia_fungorum_MAG_07__testmultiplegenomes.RAST.CDS.6643

21. polyphosphate kinase (PPKr)
   ATP + phosphate ⇌ ADP + Diphosphate  (cytosol)
   Genes: Paraburkholderia_fungorum_MAG_07__testmultiplegenomes.RAST.CDS.6643

22. NADH dehydrogenase (menaquinone-8 & 0 protons) (NADH10)
   H+ + Menaquinone 8 + NADH → Menaquinol 8 + NAD+  (cytosol)
   Genes: Paraburkholderia_fungorum_MAG_07__testmultiplegenomes.RAST.CDS.1173 or Paraburkholderia_fungorum_MAG_07__testmultiplegenomes.RAST.CDS.1348 or Paraburkholderia_fungorum_MAG_07__testmultiplegenomes.RAST.CDS.2668 or Paraburkholderia_fungorum_MAG_07__testmultiplegenomes.RAST.CDS.2367 or Paraburkholderia_fungorum_MAG_07__testmultiplegenomes.RAST.CDS.4075

23. Nitrate reductase (Menaquinol-8) (NO3R2)
   2 H+ [cytosol] + Menaquinol 8 [cytosol] + Nitrate [cytosol] → H2O [cytosol] + 2 H+ [extracellular space] + Menaquinone 8 [cytosol] + Nitrite [cytosol]
   Genes: (Paraburkholderia_fungorum_MAG_07__testmultiplegenomes.RAST.CDS.8749 and Paraburkholderia_fungorum_MAG_07__testmultiplegenomes.RAST.CDS.8752 and Paraburkholderia_fungorum_MAG_07__testmultiplegenomes.RAST.CDS.8750 and Paraburkholderia_fungorum_MAG_07__testmultiplegenomes.RAST.CDS.8751) or Paraburkholderia_fungorum_MAG_07__testmultiplegenomes.RAST.CDS.303 or Paraburkholderia_fungorum_MAG_07__testmultiplegenomes.RAST.CDS.305

Genes: Paraburkholderia_fungorum_MAG_07__testmultiplegenomes.RAST.CDS.2770, Paraburkholderia_fungorum_MAG_07__testmultiplegenomes.RAST.CDS.2769, Paraburkholderia_fungorum_MAG_07__testmultiplegenomes.RAST.CDS.2774, Paraburkholderia_fungorum_MAG_07__testmultiplegenomes.RAST.CDS.5724, Paraburkholderia_fungorum_MAG_07__testmultiplegenomes.RAST.CDS.2771, Paraburkholderia_fungorum_MAG_07__testmultiplegenomes.RAST.CDS.2775, Paraburkholderia_fungorum_MAG_07__testmultiplegenomes.RAST.CDS.2772, Paraburkholderia_fungorum_MAG_07__testmultiplegenomes.RAST.CDS.2773, Paraburkholderia_fungorum_MAG_07__testmultiplegenomes.RAST.CDS.2767, Paraburkholderia_fungorum_MAG_07__testmultiplegenomes.RAST.CDS.2768, Paraburkholderia_fungorum_MAG_07__testmultiplegenomes.RAST.CDS.4088, Paraburkholderia_fungorum_MAG_07__testmultiplegenomes.RAST.CDS.7254, Paraburkholderia_fungorum_MAG_07__testmultiplegenomes.RAST.CDS.7256, Paraburkholderia_fungorum_MAG_07__testmultiplegenomes.RAST.CDS.7255, Paraburkholderia_fungorum_MAG_07__testmultiplegenomes.RAST.CDS.7253, Paraburkholderia_fungorum_MAG_07__testmultiplegenomes.RAST.CDS.8254, Paraburkholderia_fungorum_MAG_07__testmultiplegenomes.RAST.CDS.1458, Paraburkholderia_fungorum_MAG_07__testmultiplegenomes.RAST.CDS.3175, Paraburkholderia_fungorum_MAG_07__testmultiplegenomes.RAST.CDS.5525, Paraburkholderia_fungorum_MAG_07__testmultiplegenomes.RAST.CDS.8645, Paraburkholderia_fungorum_MAG_07__testmultiplegenomes.RAST.CDS.5776, Paraburkholderia_fungorum_MAG_07__testmultiplegenomes.RAST.CDS.4090, Paraburkholderia_fungorum_MAG_07__testmultiplegenomes.RAST.CDS.2720, Paraburkholderia_fungorum_MAG_07__testmultiplegenomes.RAST.CDS.2269, Paraburkholderia_fungorum_MAG_07__testmultiplegenomes.RAST.CDS.3439, Paraburkholderia_fungorum_MAG_07__testmultiplegenomes.RAST.CDS.1173, Paraburkholderia_fungorum_MAG_07__testmultiplegenomes.RAST.CDS.1348, Paraburkholderia_fungorum_MAG_07__testmultiplegenomes.RAST.CDS.2668, Paraburkholderia_fungorum_MAG_07__testmultiplegenomes.RAST.CDS.2367, Paraburkholderia_fungorum_MAG_07__testmultiplegenomes.RAST.CDS.4075, Paraburkholderia_fungorum_MAG_07__testmultiplegenomes.RAST.CDS.7798, Paraburkholderia_fungorum_MAG_07__testmultiplegenomes.RAST.CDS.1280, Paraburkholderia_fungorum_MAG_07__testmultiplegenomes.RAST.CDS.6924, Paraburkholderia_fungorum_MAG_07__testmultiplegenomes.RAST.CDS.363, Paraburkholderia_fungorum_MAG_07__testmultiplegenomes.RAST.CDS.8207, Paraburkholderia_fungorum_MAG_07__testmultiplegenomes.RAST.CDS.8168, Paraburkholderia_fungorum_MAG_07__testmultiplegenomes.RAST.CDS.3874, Paraburkholderia_fungorum_MAG_07__testmultiplegenomes.RAST.CDS.8165, Paraburkholderia_fungorum_MAG_07__testmultiplegenomes.RAST.CDS.8154, Paraburkholderia_fungorum_MAG_07__testmultiplegenomes.RAST.CDS.2483, Paraburkholderia_fungorum_MAG_07__testmultiplegenomes.RAST.CDS.8153, Paraburkholderia_fungorum_MAG_07__testmultiplegenomes.RAST.CDS.8159, Paraburkholderia_fungorum_MAG_07__testmultiplegenomes.RAST.CDS.8164, Paraburkholderia_fungorum_MAG_07__testmultiplegenomes.RAST.CDS.8160, Paraburkholderia_fungorum_MAG_07__testmultiplegenomes.RAST.CDS.8155, Paraburkholderia_fungorum_MAG_07__testmultiplegenomes.RAST.CDS.8162, Paraburkholderia_fungorum_MAG_07__testmultiplegenomes.RAST.CDS.8158, Paraburkholderia_fungorum_MAG_07__testmultiplegenomes.RAST.CDS.8163, Paraburkholderia_fungorum_MAG_07__testmultiplegenomes.RAST.CDS.8161, Paraburkholderia_fungorum_MAG_07__testmultiplegenomes.RAST.CDS.8157, Paraburkholderia_fungorum_MAG_07__testmultiplegenomes.RAST.CDS.8156, Paraburkholderia_fungorum_MAG_07__testmultiplegenomes.RAST.CDS.8152, Paraburkholderia_fungorum_MAG_07__testmultiplegenomes.RAST.CDS.8752, Paraburkholderia_fungorum_MAG_07__testmultiplegenomes.RAST.CDS.8749, Paraburkholderia_fungorum_MAG_07__testmultiplegenomes.RAST.CDS.8750, Paraburkholderia_fungorum_MAG_07__testmultiplegenomes.RAST.CDS.8751, Paraburkholderia_fungorum_MAG_07__testmultiplegenomes.RAST.CDS.303, Paraburkholderia_fungorum_MAG_07__testmultiplegenomes.RAST.CDS.305, Paraburkholderia_fungorum_MAG_07__testmultiplegenomes.RAST.CDS.304, Paraburkholderia_fungorum_MAG_07__testmultiplegenomes.RAST.CDS.8871, Paraburkholderia_fungorum_MAG_07__testmultiplegenomes.RAST.CDS.6643